Organism: Setaria viridis
Source: MapMan bin assignment (PLAZA 5.0)

Genes assigned to this bin (1):
- LOC117858738 (large ribosomal subunit protein uL24z)

MapMan bin: Protein biosynthesis > ribosome biogenesis > large ribosomal subunit (LSU) > LSU proteome > component RPL26
Identifier: 17.1.2.1.26
Parent bin: Protein biosynthesis > ribosome biogenesis > large ribosomal subunit (LSU) > LSU proteome
